L-histidine biosynthesis in Cellulomonas carbonis T26

Class: Amino-acid biosynthesis. Proteins placed by automatic annotation (unreviewed entries).

Sub-pathway: L-histidine from 5-phospho-alpha-D-ribose 1-diphosphate
Step 1 of 9: ATP phosphoribosyltransferase (EC 2.4.2.17). Genes: hisG (N868_07445, A0A0A0BX40)
  1-(5-phospho-beta-D-ribosyl)-ATP + diphosphate = 5-phospho-alpha-D-ribose 1-diphosphate + ATP [RHEA:18473]
Step 2 of 9: phosphoribosyl-ATP diphosphatase (EC 3.6.1.31). Genes: hisE (N868_07440, A0A0A0BTI1)
  1-(5-phospho-beta-D-ribosyl)-ATP + H2O = 1-(5-phospho-beta-D-ribosyl)-5'-AMP + diphosphate + H(+) [RHEA:22828]
Step 3 of 9: phosphoribosyl-AMP cyclohydrolase (EC 3.5.4.19); phosphoribosyl-ATP diphosphatase (EC 3.6.1.31). Genes: hisI (N868_12665, A0A0A0BRB3)
  1-(5-phospho-beta-D-ribosyl)-5'-AMP + H2O = 1-(5-phospho-beta-D-ribosyl)-5-[(5-phospho-beta-D-ribosylamino)methylideneamino]imidazole-4-carboxamide [RHEA:20049]
  1-(5-phospho-beta-D-ribosyl)-ATP + H2O = 1-(5-phospho-beta-D-ribosyl)-5'-AMP + diphosphate + H(+) [RHEA:22828]
Step 4 of 9: 1-(5-phosphoribosyl)-5-[(5-phosphoribosylamino)methylideneamino]imidazole-4-carboxamide isomerase (EC 5.3.1.16). Genes: hisA (N868_05225, A0A0A0BPB5)
  1-(5-phospho-beta-D-ribosyl)-5-[(5-phospho-beta-D-ribosylamino)methylideneamino]imidazole-4-carboxamide = 5-[(5-phospho-1-deoxy-D-ribulos-1-ylimino)methylamino]-1-(5-phospho-beta-D-ribosyl)imidazole-4-carboxamide [RHEA:15469]
Step 5 of 9: imidazole glycerol-phosphate synthase (EC 4.3.2.10). Genes: hisF (N868_12645, A0A0A0BV08)
  5-[(5-phospho-1-deoxy-D-ribulos-1-ylimino)methylamino]-1-(5-phospho-beta-D-ribosyl)imidazole-4-carboxamide + L-glutamine = D-erythro-1-(imidazol-4-yl)glycerol 3-phosphate + 5-amino-1-(5-phospho-beta-D-ribosyl)imidazole-4-carboxamide + L-glutamate + H(+) [RHEA:24793]
Step 5 of 9: imidazole glycerol-phosphate synthase (EC 4.3.2.10); glutaminase (EC 3.5.1.2). Genes: hisH (N868_05220, A0A0A0BK97)
  5-[(5-phospho-1-deoxy-D-ribulos-1-ylimino)methylamino]-1-(5-phospho-beta-D-ribosyl)imidazole-4-carboxamide + L-glutamine = D-erythro-1-(imidazol-4-yl)glycerol 3-phosphate + 5-amino-1-(5-phospho-beta-D-ribosyl)imidazole-4-carboxamide + L-glutamate + H(+) [RHEA:24793]
  L-glutamine + H2O = L-glutamate + NH4(+) [RHEA:15889]
Step 6 of 9: imidazoleglycerol-phosphate dehydratase (EC 4.2.1.19). Genes: hisB (N868_05210, A0A0A0BLV3)
  D-erythro-1-(imidazol-4-yl)glycerol 3-phosphate = 3-(imidazol-4-yl)-2-oxopropyl phosphate + H2O [RHEA:11040]
Step 7 of 9: histidinol-phosphate transaminase (EC 2.6.1.9). Genes: hisC (N868_05205, A0A0A0BM26)
  L-histidinol phosphate + 2-oxoglutarate = 3-(imidazol-4-yl)-2-oxopropyl phosphate + L-glutamate [RHEA:23744]
Step 8 of 9: histidinol-phosphatase (EC 3.1.3.15). Genes: N868_18775 (A0A0A0BPA0)
  L-histidinol phosphate + H2O = L-histidinol + phosphate [RHEA:14465]
Step 9 of 9: histidinol dehydrogenase (EC 1.1.1.23). Genes: hisD (N868_18970, A0A0A0BRF0)
  L-histidinol + 2 NAD(+) + H2O = L-histidine + 2 NADH + 3 H(+) [RHEA:20641]
